A KEGG organism pathway
Organism: Tepidanaerobacter acetatoxydans Re1 (Prokaryotes > Bacteria > Clostridia > Tepidanaerobacter)
Derived from the reference map by orthology, which does not show that the pathway is active here.

## Reactions
* Adenylyl-[sulfur-carrier protein] => Thiocarboxy-[sulfur-carrier protein]. [Enzyme]-S-sulfanylcysteine + Adenylyl-[sulfur-carrier protein] + Reduced acceptor <=> AMP + Thiocarboxy-[sulfur-carrier protein] + [Enzyme]-cysteine + Acceptor (R07461, EC 2.8.1.4). Catalysed by tRNA uracil 4-sulfurtransferase: thiI (TepiRe1_1719).
* L-Tyrosine => Iminoglycine. L-Tyrosine + S-Adenosyl-L-methionine + Reduced acceptor <=> Iminoglycine + 4-Cresol + 5'-Deoxyadenosine + L-Methionine + Acceptor (R10246, EC 4.1.99.19). Catalysed by 2-iminoacetate synthase: TepiRe1_2093.
* Thiamin monophosphate => Thiamine. Thiamin monophosphate + H2O <=> Thiamine + Orthophosphate (R02135, EC 3.1.3.1, 3.1.3.100). Catalysed by alkaline phosphatase: TepiRe1_0171, TepiRe1_0172; ribosome biogenesis GTPase / thiamine phosphate phosphatase: rsgA (TepiRe1_0945).
* Thiamine => Thiamin diphosphate. ATP + Thiamine <=> AMP + Thiamin diphosphate (R00619, EC 2.7.6.2). Catalysed by thiamine pyrophosphokinase: TepiRe1_1106.
* Thiamin diphosphate => Thiamin monophosphate. Thiamin diphosphate + H2O <=> Thiamin monophosphate + Orthophosphate (R00615, EC 3.6.1.15, 3.6.1.-). Catalysed by nucleoside-triphosphatase: TepiRe1_0469; ribosome biogenesis GTPase / thiamine phosphate phosphatase: rsgA.
* Thiamin diphosphate => Thiamin triphosphate. Thiamin diphosphate + ADP <=> Thiamin triphosphate + AMP (R11319, EC 2.7.4.3). Catalysed by adenylate kinase: adk (TepiRe1_0223).
* [Enzyme]-cysteine + L-Cysteine => [Enzyme]-S-sulfanylcysteine. [Enzyme]-cysteine + L-Cysteine <=> [Enzyme]-S-sulfanylcysteine + L-Alanine (R07460, EC 2.8.1.7). Catalysed by cysteine desulfurase: iscS (TepiRe1_1720).

## Compounds on the reference map, across all species
NAD+; Pyridoxal phosphate; Pyruvate; Glycine; Thiamin diphosphate; L-Tyrosine; L-Cysteine; D-Glyceraldehyde 3-phosphate; Thiamine; Thiamin monophosphate; 4-Amino-5-hydroxymethyl-2-methylpyrimidine; Thiamine acetic acid; Thiamin triphosphate; Aminoimidazole ribotide; 5-(2-Hydroxyethyl)-4-methylthiazole; 4-Methyl-5-(2-phosphooxyethyl)thiazole; 4-Amino-2-methyl-5-(phosphooxymethyl)pyrimidine; 4-Amino-5-hydroxymethyl-2-methylpyrimidine diphosphate; Thiamine aldehyde; 1-Deoxy-D-xylulose 5-phosphate; Iminoglycine; Sulfur-carrier protein; [Enzyme]-cysteine; [Enzyme]-S-sulfanylcysteine; Adenylyl-[sulfur-carrier protein]; Thiocarboxy-[sulfur-carrier protein]; N-Formyl-4-amino-5-aminomethyl-2-methylpyrimidine; 2-[(2R,5Z)-2-Carboxy-4-methylthiazol-5(2H)-ylidene]ethyl phosphate; 2-(2-Carboxy-4-methylthiazol-5-yl)ethyl phosphate; 4-Amino-5-aminomethyl-2-methylpyrimidine; ADP-5-ethyl-4-methylthiazole-2-carboxylate

This pathway is Thiamine metabolism - Tepidanaerobacter acetatoxydans Re1.
KEGG pathway tae00730
Class: Metabolism > Metabolism of cofactors and vitamins

## Related pathways
* Glycolysis / Gluconeogenesis; Purine metabolism; Glycine, serine and threonine metabolism; Cysteine and methionine metabolism; Phenylalanine, tyrosine and tryptophan biosynthesis; Vitamin B6 metabolism
